EMBL GEMs Pelagibacterium halotolerans B2: Glycolysis / Gluconeogenesis
Organism: Pelagibacterium halotolerans B2
18 reactions and 28 genes.
The model file names no subsystems; reactions are grouped by the subsystem or pathway that their identifiers have in BiGG, VMH, KEGG or MetaCyc, so a group may be only a fragment of its pathway.

1. Alcohol dehydrogenase (ethanol, NADP) (ALCD2y), EC 1.1.1.1, 1.1.1.184, 1.1.1.2
   Ethanol + NADP+ <=> Acetaldehyde + H+ + NADPH  (cytosol)
   Genes: WP_014132970.1

2. Enolase (ENO), EC 4.2.1.11
   D-Glycerate 2-phosphate <=> H2O + Phosphoenolpyruvate  (cytosol)
   Genes: WP_014130552.1

3. Pyruvate kinase (PYK), EC 2.7.1.40
   ADP + H+ + Phosphoenolpyruvate => ATP + Pyruvate  (cytosol)
   Genes: WP_014131673.1 or WP_041529116.1

4. Pyruvate dehydrogenase (PDH), EC 2.3.1.12
   CoA + NAD+ + Pyruvate => Acetyl-CoA + CO2 + NADH  (cytosol)
   Genes: WP_014130150.1 and WP_014130554.1 and WP_014132771.1 and WP_083824195.1

5. Fructose-bisphosphatase (FBP), EC 3.1.3.11
   D-Fructose 1,6-bisphosphate + H2O => D-Fructose 6-phosphate + Phosphate  (cytosol)
   Genes: WP_014130343.1 or WP_014130855.1 or WP_014130989.1

6. Glucose-6-phosphate isomerase (PGI), EC 5.3.1.9
   D-Glucose 6-phosphate <=> D-Fructose 6-phosphate  (cytosol)
   Genes: WP_014130611.1

7. Hexokinase (D-glucose:ATP) (HEX1), EC 2.7.1.2
   ATP + D-Glucose => ADP + D-Glucose 6-phosphate + H+  (cytosol)
   Genes: WP_014131755.1 or WP_041528659.1

8. PEPCK re (PEPCK_re), EC 4.1.1.32
   GTP + Oxaloacetate => CO2 + GDP + Phosphoenolpyruvate  (cytosol)
   Genes: WP_014132642.1

9. Phosphoglycerate mutase (PGM), EC 5.4.2.12
   D-Glycerate 2-phosphate <=> 3-Phospho-D-glycerate  (cytosol)
   Genes: WP_014132490.1 or WP_014132943.1 or WP_050811636.1 or WP_083824188.1

10. Phosphoglycerate kinase (PGK), EC 2.7.2.3
   3-Phospho-D-glycerate + ATP <=> 3-Phospho-D-glyceroyl phosphate + ADP  (cytosol)
   Genes: WP_014131628.1

11. Glyceraldehyde-3-phosphate dehydrogenase (GAPD), EC 1.2.1.59
   Glyceraldehyde 3-phosphate + NAD+ + Phosphate <=> 3-Phospho-D-glyceroyl phosphate + H+ + NADH  (cytosol)
   Genes: WP_014131627.1

12. Triose-phosphate isomerase (TPI), EC 5.3.1.1
   Dihydroxyacetone phosphate <=> Glyceraldehyde 3-phosphate  (cytosol)
   Genes: WP_014130547.1 or WP_014131628.1

13. 1,4-alpha-glucan branching enzyme (glycogen -> bglycogen) (GLBRAN2), EC 2.4.1.18
   Glycogen => Branching glycogen  (cytosol)
   Genes: WP_014131206.1

14. Glycogen phosphorylase (GLCP2), EC 2.4.1.1
   Branching glycogen + Phosphate => D-Glucose 1-phosphate  (cytosol)
   Genes: WP_041529308.1

15. Glucose-1-phosphate adenylyltransferase (GLGC), EC 2.7.7.27
   ATP + D-Glucose 1-phosphate + H+ => ADPglucose + Diphosphate  (cytosol)
   Genes: WP_014131205.1 or WP_014131872.1

16. Glycogen synthase (ADPGlc) (GLCS1), EC 2.4.1.21
   ADPglucose => ADP + Glycogen + H+  (cytosol)
   Genes: WP_041528688.1

17. Glycogen phosphorylase (GLCP)
   Glycogen + Phosphate => D-Glucose 1-phosphate  (cytosol)
   Genes: WP_041529308.1

18. Glycogen debranching enzyme (bglycogen -> glycogen) (GLDBRAN2), EC 2.4.1.18
   Branching glycogen => Glycogen  (cytosol)
   Genes: WP_014131202.1

Genes: WP_014132970.1, WP_014130552.1, WP_014130343.1, WP_014130855.1, WP_014130989.1, WP_014131627.1, WP_014131206.1, WP_041529308.1, WP_041528688.1, WP_014131202.1, WP_014131205.1, WP_014131872.1, WP_014131755.1, WP_041528659.1, WP_014130150.1, WP_014130554.1, WP_014132771.1, WP_083824195.1, WP_014132642.1, WP_014130611.1, WP_014131628.1, WP_014132490.1, WP_014132943.1, WP_050811636.1, WP_083824188.1, WP_014131673.1, WP_041529116.1, WP_014130547.1